Lipid metabolism > lipid degradation > phospholipase activities > phospholipase A1 activities > phospholipase A1 (PC-PLA1)
Oryza alta, MapMan bin assignment (PLAZA 5.0)

Identifier: 5.7.2.1.1
Parent bin: Lipid metabolism > lipid degradation > phospholipase activities > phospholipase A1 activities

Genes assigned to this bin (36):
GWHGAZTO085204 GWHGAZTO036314 GWHGAZTO056462 GWHGAZTO046683 GWHGAZTO004666 GWHGAZTO093533 GWHGAZTO065590 GWHGAZTO056473 GWHGAZTO022565 GWHGAZTO006451 GWHGAZTO063500 GWHGAZTO034626 GWHGAZTO004131 GWHGAZTO019847 GWHGAZTO013665 GWHGAZTO083529 GWHGAZTO010423 GWHGAZTO025767 GWHGAZTO058796 GWHGAZTO036315 GWHGAZTO056467 GWHGAZTO062093 GWHGAZTO004127 GWHGAZTO011402 GWHGAZTO062619
GWHGAZTO063503 GWHGAZTO004138 GWHGAZTO006450 GWHGAZTO085203 GWHGAZTO004126 GWHGAZTO056461 GWHGAZTO009826 GWHGAZTO071498 GWHGAZTO011391 GWHGAZTO058793 GWHGAZTO057040
